Organism: Digitaria exilis
Source: MapMan bin assignment (PLAZA 5.0)

Genes assigned to this bin (4):
Dexi5A01G0012890 Dexi3B01G0020930 Dexi5B01G0013140 Dexi3A01G0020410

MapMan bin: Protein biosynthesis > ribosome biogenesis > large ribosomal subunit (LSU) > LSU proteome > component RPL30
Identifier: 17.1.2.1.31
Parent bin: Protein biosynthesis > ribosome biogenesis > large ribosomal subunit (LSU) > LSU proteome
